Pathway: Ribosome - Neomonachus schauinslandi (Hawaiian monk seal)
KEGG pathway nsu03010
Organism: Neomonachus schauinslandi (Hawaiian monk seal) (Eukaryotes > Animals > Mammals > Carnivora)
Projected from a reference pathway through KEGG orthologs, so not all of it need apply to this organism.
Class: Genetic Information Processing > Translation

## Genes
* 123323723: small subunit 18S ribosomal RNA [K01979]
* 123323722: large subunit 5.8S ribosomal RNA [K01986]
* MRPL1 (110591458): large subunit ribosomal protein L1 [K02863]
* MRPL10 (110593026): large subunit ribosomal protein L10 [K02864]
* 110591091: 60S ribosomal protein L10a-like [K02865]
* 110591393: 60S ribosomal protein L10a-like [K02865]
* RPL10 (110578606): large subunit ribosomal protein L10e [K02866]
* 110580765: large subunit ribosomal protein L10e [K02866]
* RPL10L (110590508): large subunit ribosomal protein L10e [K02866]
* MRPL11 (110576014): large subunit ribosomal protein L11 [K02867]
* 110578548: large subunit ribosomal protein L11 [K02867]
* RPL11 (110575174): large subunit ribosomal protein L11e [K02868]
* 110570414: 60S ribosomal protein L12-like [K02870]
* 110571488: 60S ribosomal protein L12-like [K02870]
* 110583090: 60S ribosomal protein L12-like [K02870]
* RPL13A (110572937): large subunit ribosomal protein L13Ae [K02872]
* 110594230: large subunit ribosomal protein L13Ae [K02872]
* RPL13 (110591415): large subunit ribosomal protein L13e [K02873]
* MRPL14 (110582183): large subunit ribosomal protein L14 [K02874]
* RPL14 (110569653): large subunit ribosomal protein L14e [K02875]
* MRPL15 (110578802): large subunit ribosomal protein L15 [K02876]
* RPL15 (110570858): large subunit ribosomal protein L15e [K02877]
* MRPL16 (123326192): large subunit ribosomal protein L16 [K02878]
* MRPL17 (110576530): large subunit ribosomal protein L17 [K02879]
* MRPL18 (110583375): large subunit ribosomal protein L18 [K02881]
* RPL18A (110574430): large subunit ribosomal protein L18Ae [K02882]
* RPL18 (110572929): large subunit ribosomal protein L18e [K02883]
* 110582944: large subunit ribosomal protein L18e [K02883]
* RPL19 (110593074): large subunit ribosomal protein L19e [K02885]
* MRPL2 (110582090): large subunit ribosomal protein L2 [K02886]
* MRPL20 (110574597): large subunit ribosomal protein L20 [K02887]
* MRPL21 (110576388): large subunit ribosomal protein L21 [K02888]
* 110574785: 60S ribosomal protein L21-like [K02889]
* 110583086: 60S ribosomal protein L21-like [K02889]
* 110588169: 60S ribosomal protein L21-like [K02889]
* MRPL22 (110587145): large subunit ribosomal protein L22 [K02890]
* 110587999: 60S ribosomal protein L22-like [K02891]
* MRPL23 (110576084): large subunit ribosomal protein L23 [K02892]
* 110578902: 60S ribosomal protein L23a-like [K02893]
* MRPL24 (110573540): large subunit ribosomal protein L24 [K02895]
* RPL24 (110582719): large subunit ribosomal protein L24e [K02896]
* RSL24D1 (110583875): large subunit ribosomal protein L24e [K02896]
* 110590577: large subunit ribosomal protein L24e [K02896]
* 110575498: large subunit ribosomal protein L26e [K02898]
* 110577300: large subunit ribosomal protein L26e [K02898]
* RPL26 (110584446): large subunit ribosomal protein L26e [K02898]
* RPL26L1 (110588103): large subunit ribosomal protein L26e [K02898]
* MRPL27 (110592935): large subunit ribosomal protein L27 [K02899]
* 110584085: 60S ribosomal protein L27 [K02901]
* MRPL28 (110587965): large subunit ribosomal protein L28 [K02902]
* RPL28 (110573606): large subunit ribosomal protein L28e [K02903]
* 110590940: large subunit ribosomal protein L28e [K02903]
* RPL29 (110584925): large subunit ribosomal protein L29e [K02905]
* MRPL3 (110570747): large subunit ribosomal protein L3 [K02906]
* 110581945: large subunit ribosomal protein L30 [K02907]
* MRPL30 (110590467): large subunit ribosomal protein L30 [K02907]
* 110572756: 60S ribosomal protein L30-like [K02908]
* 110578880: 60S ribosomal protein L30-like [K02908]
* 110580545: 60S ribosomal protein L30-like [K02908]
* 110588615: 60S ribosomal protein L30-like [K02908]
* 110589381: 60S ribosomal protein L30-like [K02908]
* 110590976: 60S ribosomal protein L30-like isoform X1 [K02908]
* MRPL32 (110592618): large subunit ribosomal protein L32 [K02911]
* 110591809: 60S ribosomal protein L32-like [K02912]
* 110591980: 60S ribosomal protein L32-like [K02912]
* MRPL33 (110587211): large subunit ribosomal protein L33 [K02913]
* 110590978: large subunit ribosomal protein L33 [K02913]
* MRPL34 (110574445): large subunit ribosomal protein L34 [K02914]
* RPL34 (110575520): 60S ribosomal protein L34 [K02915]
* 110576616: 60S ribosomal protein L34-like [K02915]
* 110587807: 60S ribosomal protein L34-like [K02915]
* 110592001: 60S ribosomal protein L34-like [K02915]
* MRPL35 (110587379): large subunit ribosomal protein L35 [K02916]
* MRPL36 (110577699): large subunit ribosomal protein L36 [K02919]
* 110587327: large subunit ribosomal protein L36e [K02920]
* RPL36 (110593781): large subunit ribosomal protein L36e [K02920]
* 110569718: 60S ribosomal protein L37a-like [K02921]
* 110578097: 60S ribosomal protein L37a-like [K02921]
* 110589091: LOW QUALITY PROTEIN: 60S ribosomal protein L37-like [K02922]
* 110591050: 60S ribosomal protein L37-like [K02922]
* 110588414: 60S ribosomal protein L38-like [K02923]
* 110578153: 60S ribosomal protein L39-like [K02924]
* 110588611: 60S ribosomal protein L39-like [K02924]
* RPL3 (110577940): large subunit ribosomal protein L3e [K02925]
* RPL3L (110587802): large subunit ribosomal protein L3e [K02925]
* MRPL4 (110593786): large subunit ribosomal protein L4 [K02926]
* 110572605: LOW QUALITY PROTEIN: ubiquitin-like [K02927]
* UBA52 (110574551): ubiquitin-60S ribosomal protein L40 [K02927]
* 110586377: ubiquitin-60S ribosomal protein L40-like [K02927]
* 123324321: ubiquitin-60S ribosomal protein L40-like [K02927]
* 110589012: 60S ribosomal protein L36a-like [K02929]
* 110590652: 60S ribosomal protein L36a-like [K02929]
* RPL4 (110583811): large subunit ribosomal protein L4e [K02930]
* 110572190: 60S ribosomal protein L5-like [K02932]
* RPL5 (110580406): 60S ribosomal protein L5 isoform X2 [K02932]
* RPL6 (110588201): large subunit ribosomal protein L6e [K02934]
* MRPL12 (110572474): large subunit ribosomal protein L7/L12 [K02935]
* RPL7A (110581749): 60S ribosomal protein L7a [K02936]
* 110586736: 60S ribosomal protein L7a-like [K02936]
* 110579414: 60S ribosomal protein L7-like [K02937]
* RPL8 (110579283): large subunit ribosomal protein L8e [K02938]
* 110583537: large subunit ribosomal protein L8e [K02938]
* MRPL9 (110578505): large subunit ribosomal protein L9 [K02939]
* 110576852: large subunit ribosomal protein L9e [K02940]
* RPL9 (110590737): large subunit ribosomal protein L9e [K02940]
* 110569677: large subunit ribosomal protein LP0 [K02941]
* RPLP0 (110592413): large subunit ribosomal protein LP0 [K02941]
* 110577213: uncharacterized protein LOC110577213 [K02942]
* 110569629: large subunit ribosomal protein LP2 [K02943]
* RPLP2 (110580658): large subunit ribosomal protein LP2 [K02943]
* 110570533: 40S ribosomal protein S10-like [K02947]
* MRPS11 (110572284): small subunit ribosomal protein S11 [K02948]
* RPS11 (110572938): small subunit ribosomal protein S11e [K02949]
* MRPS12 (110590297): small subunit ribosomal protein S12 [K02950]
* RPS13 (110576244): small subunit ribosomal protein S13e [K02953]
* MRPS14 (110573997): small subunit ribosomal protein S14 [K02954]
* 110569898: small subunit ribosomal protein S14e [K02955]
* RPS14 (110586799): small subunit ribosomal protein S14e [K02955]
* MRPS15 (110574901): small subunit ribosomal protein S15 [K02956]
* 110575529: 40S ribosomal protein S15a-like [K02957]
* 110577173: 40S ribosomal protein S15a-like [K02957]
* 110579995: 40S ribosomal protein S15a-like [K02957]
* RPS15A (110588065): 40S ribosomal protein S15a [K02957]
* 110570431: small subunit ribosomal protein S15e [K02958]
* RPS15 (110593889): small subunit ribosomal protein S15e [K02958]
* MRPS16 (110589103): small subunit ribosomal protein S16 [K02959]
* RPS16 (110590328): small subunit ribosomal protein S16e [K02960]
* 110591479: small subunit ribosomal protein S16e [K02960]
* 110580104: small subunit ribosomal protein S17 [K02961]
* MRPS17 (110589928): small subunit ribosomal protein S17 [K02961]
* 110570499: small subunit ribosomal protein S17e [K02962]
* RPS17 (110572391): small subunit ribosomal protein S17e [K02962]
* MRPS18A (110581953): small subunit ribosomal protein S18 [K02963]
* MRPS18C (110591441): small subunit ribosomal protein S18 [K02963]
* RPS18 (110575575): small subunit ribosomal protein S18e [K02964]
* RPS19 (110582286): small subunit ribosomal protein S19e [K02966]
* MRPS2 (110578510): small subunit ribosomal protein S2 [K02967]
* 110580985: 40S ribosomal protein S20-like [K02969]
* 110583322: 40S ribosomal protein S20 [K02969]
* 110585097: 40S ribosomal protein S20-like [K02969]
* 110586279: 40S ribosomal protein S20-like [K02969]
* 110587527: 40S ribosomal protein S20 [K02969]
* 110590842: 40S ribosomal protein S20-like [K02969]
* MRPS21 (110578533): small subunit ribosomal protein S21 [K02970]
* 110579066: small subunit ribosomal protein S21 [K02970]
* 110570230: 40S ribosomal protein S24-like [K02974]
* 110573963: 40S ribosomal protein S24-like [K02974]
* 110579468: 40S ribosomal protein S24-like [K02974]
* 110586165: 40S ribosomal protein S24-like [K02974]
* 110589080: 40S ribosomal protein S24-like [K02974]
* 110590016: 40S ribosomal protein S24-like [K02974]
* 110576280: ubiquitin-40S ribosomal protein S27a-like [K02977]
* 110585897: ubiquitin-40S ribosomal protein S27a-like [K02977]
* 110587656: ubiquitin-40S ribosomal protein S27a-like [K02977]
* 110588689: ubiquitin-40S ribosomal protein S27a-like [K02977]
* RPS27A (110590489): ubiquitin-40S ribosomal protein S27a [K02977]
* 110590956: ubiquitin-40S ribosomal protein S27a-like [K02977]
* 110591344: ubiquitin-40S ribosomal protein S27a-like [K02977]
* RPS27 (110573500): 40S ribosomal protein S27 [K02978]
* 110586724: small subunit ribosomal protein S28e [K02979]
* RPS28 (110593708): small subunit ribosomal protein S28e [K02979]
* 110577666: 40S ribosomal protein S29-like [K02980]
* 110589174: 40S ribosomal protein S29 [K02980]
* 110590464: 40S ribosomal protein S29-like [K02980]
* RPS29 (110590666): 40S ribosomal protein S29 [K02980]
* 110591664: 40S ribosomal protein S29-like [K02980]
* 123324288: 40S ribosomal protein S29-like [K02980]
* FAU (110576358): ubiquitin-like protein fubi and ribosomal protein S30 [K02983]
* 110579367: 40S ribosomal protein S3a-like [K02984]
* RPS3A (110588652): 40S ribosomal protein S3a isoform X1 [K02984]
* 110592993: 40S ribosomal protein S3a-like [K02984]
* RPS3 (110593476): small subunit ribosomal protein S3e [K02985]
* MRPS5 (110587311): small subunit ribosomal protein S5 [K02988]
* RPS5 (110581923): small subunit ribosomal protein S5e [K02989]
* MRPS6 (110570013): small subunit ribosomal protein S6 [K02990]
* 110571790: 40S ribosomal protein S6-like [K02991]
* RPS6 (110573840): 40S ribosomal protein S6 [K02991]
* 110578445: LOW QUALITY PROTEIN: 40S ribosomal protein S6-like [K02991]
* 110582265: LOW QUALITY PROTEIN: 40S ribosomal protein S6-like [K02991]
* MRPS7 (110572608): small subunit ribosomal protein S7 [K02992]
* 110581696: small subunit ribosomal protein S7 [K02992]
* RPS7 (110587154): small subunit ribosomal protein S7e [K02993]
* 110589063: small subunit ribosomal protein S7e [K02993]
* 110590487: 40S ribosomal protein S8-like [K02995]
* MRPS9 (110572032): small subunit ribosomal protein S9 [K02996]
* RPS9 (110573768): small subunit ribosomal protein S9e [K02997]
* 110570209: 40S ribosomal protein SA-like [K02998]
* 110584228: 40S ribosomal protein SA [K02998]
* 110591928: 40S ribosomal protein SA-like [K02998]
* RACK1 (110580269): receptor of activated protein C kinase 1 [K14753]
* MRPL58 (110572530): peptidyl-tRNA hydrolase ICT1 (large subunit ribosomal protein L58) [K15033; EC 3.1.1.29]
* MRPS18B (110586753): 28S ribosomal protein S18b, mitochondrial [K16174]
* AURKAIP1 (110574595): aurora kinase A-interacting protein [K16830]
* MRPS22 (110570708): small subunit ribosomal protein S22 [K17401]
* MRPS23 (110593024): small subunit ribosomal protein S23 [K17402]
* MRPS24 (110583873): small subunit ribosomal protein S24 [K17403]
* MRPS25 (110584838): small subunit ribosomal protein S25 [K17404]
* MRPS26 (110579517): small subunit ribosomal protein S26 [K17405]
* MRPS27 (110589729): small subunit ribosomal protein S27 [K17406]
* MRPS28 (110579107): small subunit ribosomal protein S28 [K17407]
* 110580825: small subunit ribosomal protein S28 [K17407]
* DAP3 (110573474): 28S ribosomal protein S29, mitochondrial isoform X1 [K17408]
* MRPS30 (110586497): small subunit ribosomal protein S30 [K17409]
* MRPS31 (110570319): small subunit ribosomal protein S31 [K17410]
* MRPS33 (110582879): small subunit ribosomal protein S33 [K17411]
* MRPS34 (110587885): small subunit ribosomal protein S34 [K17412]
* MRPS35 (110580891): small subunit ribosomal protein S35 [K17413]
* KGD4 (110589790): small subunit ribosomal protein S36 [K17414]
* MRPL37 (110575302): large subunit ribosomal protein L37 [K17418]
* MRPL38 (110572522): large subunit ribosomal protein L38 [K17419]
* MRPL39 (110570098): large subunit ribosomal protein L39 [K17420]
* MRPL41 (110581260): large subunit ribosomal protein L41 [K17422]
* MRPL43 (110589673): large subunit ribosomal protein L43 [K17424]
* MRPL44 (110574301): large subunit ribosomal protein L44 [K17425; EC 3.1.26.-]
* MRPL46 (110572283): large subunit ribosomal protein L46 [K17427]
* MRPL47 (110582494): large subunit ribosomal protein L47 [K17428]
* MRPL48 (110593372): large subunit ribosomal protein L48 [K17429]
* MRPL49 (110576357): large subunit ribosomal protein L49 [K17430]
* MRPL50 (110581563): large subunit ribosomal protein L50 [K17431]
* MRPL51 (110580903): large subunit ribosomal protein L51 [K17432]
* MRPL52 (110585222): large subunit ribosomal protein L52 [K17433]
* 123323750: 39S ribosomal protein L54, mitochondrial-like [K17435]
* MRPL55 (110579080): large subunit ribosomal protein L55 [K17436]
* PTCD3 (110587295): pentatricopeptide repeat domain-containing protein 3, mitochondrial isoform X1 [K17659]
